alpha-Linolenic acid metabolism - Otolemur garnettii (small-eared galago)
KEGG pathway oga00592
Organism: Otolemur garnettii (small-eared galago) (Eukaryotes > Animals > Mammals > Primates)
The steps and any description are KEGG's general ones. This genome's genes are matched to them by orthology.
Class: Metabolism > Lipid metabolism

Reactions:
* OPC8-CoA => trans-2-Enoyl-OPC8-CoA. OPC8-CoA + FAD <=> trans-2-Enoyl-OPC8-CoA + FADH2 (R07888, EC 1.3.3.6). Catalysed by acyl-CoA oxidase: ACOX1 (100943743), ACOX3 (100951813).
* 3-Oxo-OPC8-CoA => OPC6-CoA. OPC6-CoA + Acetyl-CoA <=> CoA + 3-Oxo-OPC8-CoA (R07891, EC 2.3.1.16). Catalysed by acetyl-CoA acyltransferase 1: ACAA1 (100947919).
* OPC6-CoA => trans-2-Enoyl-OPC6-CoA. OPC6-CoA + FAD <=> trans-2-Enoyl-OPC6-CoA + FADH2 (R07892, EC 1.3.3.6). Catalysed by acyl-CoA oxidase: ACOX1, ACOX3.
* 3-Oxo-OPC6-CoA => OPC4-CoA. OPC4-CoA + Acetyl-CoA <=> CoA + 3-Oxo-OPC6-CoA (R07895, EC 2.3.1.16). Catalysed by acetyl-CoA acyltransferase 1: ACAA1.
* OPC4-CoA => trans-2-Enoyl-OPC4-CoA. OPC4-CoA + FAD <=> trans-2-Enoyl-OPC4-CoA + FADH2 (R07896, EC 1.3.3.6). Catalysed by acyl-CoA oxidase: ACOX1, ACOX3.
* 3-Oxo-OPC4-CoA => (+)-7-Isojasmonic acid CoA. (+)-7-Isojasmonic acid CoA + Acetyl-CoA <=> CoA + 3-Oxo-OPC4-CoA (R07899, EC 2.3.1.16). Catalysed by acetyl-CoA acyltransferase 1: ACAA1.
* (9Z,12Z,15Z)-Octadecatrienoic acid => Stearidonic acid. (9Z,12Z,15Z)-Octadecatrienoic acid + Reduced acceptor + Oxygen <=> Stearidonic acid + Acceptor + 2 H2O (R07861, EC 1.14.19.-). Catalysed by acyl-CoA 6-desaturase (Delta-6 desaturase): FADS2 (100953713).
* Phosphatidylcholine => (9Z,12Z,15Z)-Octadecatrienoic acid. Phosphatidylcholine + H2O <=> 1-Acyl-sn-glycero-3-phosphocholine + (9Z,12Z,15Z)-Octadecatrienoic acid (R07859, EC 3.1.1.4). Catalysed by secretory phospholipase A2: PLA2G1B (100941255), PLA2G10 (100948488), PLA2G3 (100948898), PLA2G12B (100949945), PLA2G12A (100951284), PLA2G2C (100953211), PLA2G2F (100953517), 100953834, 100956969, 100957278; phospholipase B1, membrane-associated: 100962464; cytosolic phospholipase A2: PLA2G4A (100943950), PLA2G4E (100963523), PLA2G4F (100965730), PLA2G4D (105887148); calcium-independent phospholipase A2: PLA2G6 (100949513); HRAS-like suppressor 3: 100958745.
* Phosphatidylcholine => (9Z,12Z,15Z)-Octadecatrienoic acid. Phosphatidylcholine + H2O <=> 2-Acyl-sn-glycero-3-phosphocholine + (9Z,12Z,15Z)-Octadecatrienoic acid (R07860, EC 3.1.1.32). Catalysed by HRAS-like suppressor 3: 100958745.
